Organism: Paenibacillus curdlanolyticus YK9. Proteins placed by automatic annotation (unreviewed entries).

Other members. Genes: efp (PaecuDRAFT_3397, E0ICK8)

Pathway: polypeptide chain elongation (protein biosynthesis) in Paenibacillus curdlanolyticus YK9.
